Selenocysteinyl-tRNA(Sec) biosynthesis in Desulfovibrio porci

Class: Aminoacyl-tRNA biosynthesis. Proteins placed by automatic annotation (unreviewed entries).

Sub-pathway: L-seryl-tRNA(Sec) from L-serine and tRNA(Sec)
Step 1 of 1: serine--tRNA ligase (EC 6.1.1.11). Genes: serS (FYJ44_02205, A0A6L5XI90)
  tRNA(Sec) + L-serine + ATP = L-seryl-tRNA(Sec) + AMP + diphosphate + H(+) [RHEA:42580]
  tRNA(Ser) + L-serine + ATP = L-seryl-tRNA(Ser) + AMP + diphosphate + H(+) [RHEA:12292]

Sub-pathway: selenocysteinyl-tRNA(Sec) from L-seryl-tRNA(Sec) (bacterial route)
Step 1 of 1: L-seryl-tRNA(Sec) selenium transferase (EC 2.9.1.1). Genes: selA (FYJ44_01500, A0A6L5XHU1)
  L-seryl-tRNA(Sec) + selenophosphate + H(+) = L-selenocysteinyl-tRNA(Sec) + phosphate [RHEA:22728]
